# Pentose phosphate pathway - Roseateles depolymerans
KEGG pathway rdp00030
Organism: Roseateles depolymerans (Prokaryotes > Bacteria > Betaproteobacteria > Roseateles)
The steps and any description are KEGG's general ones. This genome's genes are matched to them by orthology.
Class: Metabolism > Carbohydrate metabolism

## Pentose phosphate pathway, non-oxidative phase, fructose-6P => ribose-5P (module M00007, complete in this genome)
1. D-Fructose 6-phosphate + D-Glyceraldehyde 3-phosphate <=> D-Erythrose 4-phosphate + D-Xylulose 5-phosphate (R01067, EC 2.2.1.1). Catalysed by transketolase: RD2015_4530.
2. D-Erythrose 4-phosphate + D-Fructose 6-phosphate <=> Sedoheptulose 7-phosphate + D-Glyceraldehyde 3-phosphate. Sedoheptulose 7-phosphate + D-Glyceraldehyde 3-phosphate <=> D-Erythrose 4-phosphate + D-Fructose 6-phosphate (R08575, EC 2.2.1.2). Catalysed by transaldolase: RD2015_993.
3. Sedoheptulose 7-phosphate + D-Glyceraldehyde 3-phosphate <=> D-Ribose 5-phosphate + D-Xylulose 5-phosphate (R01641, EC 2.2.1.1). Catalysed by transketolase: RD2015_4530.
4. D-Xylulose 5-phosphate <=> D-Ribulose 5-phosphate. D-Ribulose 5-phosphate <=> D-Xylulose 5-phosphate (R01529, EC 5.1.3.1). Catalysed by ribulose-phosphate 3-epimerase: RD2015_508.
5. D-Ribulose 5-phosphate <=> D-Ribose 5-phosphate. D-Ribose 5-phosphate <=> D-Ribulose 5-phosphate (R01056, EC 5.3.1.6). Catalysed by ribose 5-phosphate isomerase A: RD2015_1928.

## Pentose phosphate pathway (Pentose phosphate cycle) (module M00004, partly present)
1. beta-D-Glucose 6-phosphate => D-Glucono-1,5-lactone 6-phosphate. beta-D-Glucose 6-phosphate + NADP+ <=> D-Glucono-1,5-lactone 6-phosphate + NADPH + H+ (R02736, EC 1.1.1.363, 1.1.1.49). Catalysed by glucose-6-phosphate 1-dehydrogenase: RD2015_992. Alternatively: beta-D-Glucose 6-phosphate + NAD+ <=> D-Glucono-1,5-lactone 6-phosphate + NADH + H+ (R10907, EC 1.1.1.363). Catalysed by glucose-6-phosphate 1-dehydrogenase: RD2015_992.
2. D-Glucono-1,5-lactone 6-phosphate => 6-Phospho-D-gluconate. Reaction R02035. No gene is listed for this step.
3. 6-Phospho-D-gluconate => D-Ribulose 5-phosphate. Reaction R01528 or R10221. No gene is listed for this step.
4. D-Ribulose 5-phosphate <=> D-Xylulose 5-phosphate. Reaction R01529 (RD2015_508), as in step 4 of module M00007.
5. From the product of step 3: D-Ribulose 5-phosphate <=> D-Ribose 5-phosphate. Reaction R01056 (RD2015_1928), as in step 5 of module M00007.
6. D-Ribose 5-phosphate + D-Xylulose 5-phosphate <=> Sedoheptulose 7-phosphate + D-Glyceraldehyde 3-phosphate. Reaction R01641 (RD2015_4530), as in step 3 of module M00007.
7. Sedoheptulose 7-phosphate + D-Glyceraldehyde 3-phosphate <=> D-Erythrose 4-phosphate + D-Fructose 6-phosphate. Reaction R08575 (RD2015_993), as in step 2 of module M00007.
8. D-Erythrose 4-phosphate + D-Xylulose 5-phosphate <=> D-Fructose 6-phosphate + D-Glyceraldehyde 3-phosphate. Reaction R01067 (RD2015_4530), as in step 1 of module M00007.
9. D-Fructose 6-phosphate <=> alpha-D-Glucose 6-phosphate. alpha-D-Glucose 6-phosphate <=> D-Fructose 6-phosphate (R13199, EC 5.3.1.9). Catalysed by glucose-6-phosphate isomerase: RD2015_994.
10. alpha-D-Glucose 6-phosphate <=> beta-D-Glucose 6-phosphate (R02739, EC 5.3.1.9). Catalysed by glucose-6-phosphate isomerase: RD2015_994.

## Entner-Doudoroff pathway, glucose-6P => glyceraldehyde-3P + pyruvate (module M00008, partly present)
1. beta-D-Glucose 6-phosphate => D-Glucono-1,5-lactone 6-phosphate. Reaction R02736 (RD2015_992), as in step 1 of module M00004.
2. D-Glucono-1,5-lactone 6-phosphate => 6-Phospho-D-gluconate. Reaction R02035. No gene is listed for this step.
3. 6-Phospho-D-gluconate => 2-Dehydro-3-deoxy-6-phospho-D-gluconate. 6-Phospho-D-gluconate <=> 2-Dehydro-3-deoxy-6-phospho-D-gluconate + H2O (R02036, EC 4.2.1.12). Catalysed by phosphogluconate dehydratase: RD2015_2382.
4. 2-Dehydro-3-deoxy-6-phospho-D-gluconate <=> D-Glyceraldehyde 3-phosphate + Pyruvate (R05605, EC 4.1.2.14). Catalysed by 2-dehydro-3-deoxyphosphogluconate aldolase / (4S)-4-hydroxy-2-oxoglutarate aldolase: RD2015_2383.

## Further reactions
D-Fructose 1,6-bisphosphate <=> D-Glyceraldehyde 3-phosphate. D-Fructose 1,6-bisphosphate <=> Glycerone phosphate + D-Glyceraldehyde 3-phosphate (R01068, EC 4.1.2.13). Catalysed by fructose-bisphosphate aldolase, class II: RD2015_618.
D-Ribose 5-phosphate <=> 5-Phospho-alpha-D-ribose 1-diphosphate. ATP + D-Ribose 5-phosphate <=> AMP + 5-Phospho-alpha-D-ribose 1-diphosphate (R01049, EC 2.7.6.1). Catalysed by ribose-phosphate pyrophosphokinase: RD2015_1097, RD2015_4114.
2-Dehydro-3-deoxy-D-gluconate => 2-Dehydro-3-deoxy-6-phospho-D-gluconate. ATP + 2-Dehydro-3-deoxy-D-gluconate <=> ADP + 2-Dehydro-3-deoxy-6-phospho-D-gluconate (R01541, EC 2.7.1.45). Catalysed by 2-dehydro-3-deoxygluconokinase: RD2015_2577.
D-Fructose 1,6-bisphosphate => D-Fructose 6-phosphate. D-Fructose 1,6-bisphosphate + H2O <=> D-Fructose 6-phosphate + Orthophosphate (R00762, EC 3.1.3.11). Catalysed by fructose-1,6-bisphosphatase I: RD2015_1612.
alpha-D-Glucose 6-phosphate <=> beta-D-Fructose 6-phosphate (R02740, EC 5.3.1.9). Catalysed by glucose-6-phosphate isomerase: RD2015_994.
D-Gluconic acid => 6-Phospho-D-gluconate. ATP + D-Gluconic acid <=> ADP + 6-Phospho-D-gluconate (R01737, EC 2.7.1.12). Catalysed by gluconokinase: RD2015_2973.
D-Gluconic acid <=> 2-Keto-D-gluconic acid. D-Gluconic acid + NADP+ <=> 2-Keto-D-gluconic acid + NADPH + H+ (R01739, EC 1.1.1.215). Catalysed by glyoxylate/hydroxypyruvate/2-ketogluconate reductase: RD2015_3892.
D-Gluconic acid => 2-Keto-D-gluconic acid. D-Gluconic acid + FAD <=> 2-Keto-D-gluconic acid + FADH2 (R01741, EC 1.1.99.3). Catalysed by gluconate 2-dehydrogenase alpha chain: RD2015_3026; gluconate 2-dehydrogenase gamma chain: RD2015_3027.
D-Glycerate => 2-Phospho-D-glycerate. D-Glycerate + ATP <=> 2-Phospho-D-glycerate + ADP (R08572, EC 2.7.1.165). Catalysed by glycerate 2-kinase: RD2015_3967.
D-Ribose <=> D-Ribose 5-phosphate. ATP + D-Ribose <=> ADP + D-Ribose 5-phosphate (R01051, EC 2.7.1.15). Catalysed by ribokinase: RD2015_2751.
beta-D-Glucose <=> D-Glucono-1,5-lactone. beta-D-Glucose + NAD+ <=> D-Glucono-1,5-lactone + NADH + H+ (R01520, EC 1.1.1.47). Catalysed by glucose 1-dehydrogenase: RD2015_32.
beta-D-Glucose <=> D-Glucono-1,5-lactone. beta-D-Glucose + NADP+ <=> D-Glucono-1,5-lactone + NADPH + H+ (R01521, EC 1.1.1.47). Catalysed by glucose 1-dehydrogenase: RD2015_32.
2-Deoxy-D-ribose 5-phosphate <=> D-Glyceraldehyde 3-phosphate. 2-Deoxy-D-ribose 5-phosphate <=> D-Glyceraldehyde 3-phosphate + Acetaldehyde (R01066, EC 4.1.2.4). Catalysed by deoxyribose-phosphate aldolase: RD2015_1900.
Deoxyribose <=> 2-Deoxy-D-ribose 5-phosphate. 2-Deoxy-D-ribose 5-phosphate + ADP <=> Deoxyribose + ATP (R02750, EC 2.7.1.15). Catalysed by ribokinase: RD2015_2751.
D-Glucose => D-Glucono-1,5-lactone. D-Glucose + Ubiquinone <=> D-Glucono-1,5-lactone + Ubiquinol (R06620, EC 1.1.5.2). Catalysed by quinoprotein glucose dehydrogenase: RD2015_1314.

## Modules complete in this genome
PRPP biosynthesis, ribose-5P => PRPP (M00005)
Pentose phosphate pathway, non-oxidative phase, fructose-6P => ribose-5P (M00007)
